Lysine biosynthesis - Blautia obeum
KEGG pathway rob00300
Organism: Blautia obeum (Prokaryotes > Bacteria > Clostridia > Blautia)
The steps and any description are KEGG's general ones. This genome's genes are matched to them by orthology.
Class: Metabolism > Amino acid metabolism

[Lysine biosynthesis, DAP aminotransferase pathway, aspartate => lysine (module M00527, complete in this genome)]
1. L-Aspartate => 4-Phospho-L-aspartate. ATP + L-Aspartate <=> ADP + 4-Phospho-L-aspartate (R00480, EC 2.7.2.4). Catalysed by aspartate kinase: CK5_09820, CK5_15820.
2. 4-Phospho-L-aspartate => L-Aspartate 4-semialdehyde. L-Aspartate 4-semialdehyde + Orthophosphate + NADP+ <=> 4-Phospho-L-aspartate + NADPH + H+ (R02291, EC 1.2.1.11). Catalysed by aspartate-semialdehyde dehydrogenase: CK5_23820.
3. L-Aspartate 4-semialdehyde => (2S,4S)-4-Hydroxy-2,3,4,5-tetrahydrodipicolinate. L-Aspartate 4-semialdehyde + Pyruvate <=> (2S,4S)-4-Hydroxy-2,3,4,5-tetrahydrodipicolinate + H2O (R10147, EC 4.3.3.7). Catalysed by 4-hydroxy-tetrahydrodipicolinate synthase: CK5_15380, CK5_20060.
4. (2S,4S)-4-Hydroxy-2,3,4,5-tetrahydrodipicolinate => 2,3,4,5-Tetrahydrodipicolinate. 2,3,4,5-Tetrahydrodipicolinate + NAD+ + H2O <=> (2S,4S)-4-Hydroxy-2,3,4,5-tetrahydrodipicolinate + NADH + H+ (R04198, EC 1.17.1.8). Catalysed by 4-hydroxy-tetrahydrodipicolinate reductase: CK5_15390. Alternatively: 2,3,4,5-Tetrahydrodipicolinate + NADP+ + H2O <=> (2S,4S)-4-Hydroxy-2,3,4,5-tetrahydrodipicolinate + NADPH + H+ (R04199, EC 1.17.1.8). Catalysed by 4-hydroxy-tetrahydrodipicolinate reductase: CK5_15390.
5. 2,3,4,5-Tetrahydrodipicolinate <=> LL-2,6-Diaminoheptanedioate. LL-2,6-Diaminoheptanedioate + 2-Oxoglutarate <=> 2,3,4,5-Tetrahydrodipicolinate + L-Glutamate + H2O (R07613, EC 2.6.1.83). Catalysed by LL-diaminopimelate aminotransferase: CK5_21730, CK5_31360.
6. LL-2,6-Diaminoheptanedioate <=> meso-2,6-Diaminoheptanedioate (R02735, EC 5.1.1.7). Catalysed by diaminopimelate epimerase: CK5_17160, CK5_15680.
7. meso-2,6-Diaminoheptanedioate => L-Lysine. meso-2,6-Diaminoheptanedioate <=> L-Lysine + CO2 (R00451, EC 4.1.1.20). Catalysed by diaminopimelate decarboxylase: CK5_24710.

[Lysine biosynthesis, succinyl-DAP pathway, aspartate => lysine (module M00016, partly present)]
1. L-Aspartate => 4-Phospho-L-aspartate. Reaction R00480 (CK5_09820, CK5_15820), as in step 1 of module M00527.
2. 4-Phospho-L-aspartate => L-Aspartate 4-semialdehyde. Reaction R02291 (CK5_23820), as in step 2 of module M00527.
3. L-Aspartate 4-semialdehyde => (2S,4S)-4-Hydroxy-2,3,4,5-tetrahydrodipicolinate. Reaction R10147 (CK5_15380, CK5_20060), as in step 3 of module M00527.
4. (2S,4S)-4-Hydroxy-2,3,4,5-tetrahydrodipicolinate => 2,3,4,5-Tetrahydrodipicolinate. Reaction R04198 (CK5_15390), as in step 4 of module M00527. Alternatively: Reaction R04199 (CK5_15390), as in step 4 of module M00527.
5. 2,3,4,5-Tetrahydrodipicolinate => N-Succinyl-2-L-amino-6-oxoheptanedioate. Reaction R04365. No gene is listed for this step.
6. N-Succinyl-2-L-amino-6-oxoheptanedioate <=> N-Succinyl-LL-2,6-diaminoheptanedioate. N-Succinyl-LL-2,6-diaminoheptanedioate + 2-Oxoglutarate <=> N-Succinyl-2-L-amino-6-oxoheptanedioate + L-Glutamate (R04475, EC 2.6.1.17). Catalysed by acetylornithine/N-succinyldiaminopimelate aminotransferase: CK5_33260.
7. N-Succinyl-LL-2,6-diaminoheptanedioate => LL-2,6-Diaminoheptanedioate. N-Succinyl-LL-2,6-diaminoheptanedioate + H2O <=> Succinate + LL-2,6-Diaminoheptanedioate (R02734, EC 3.5.1.18). Catalysed by succinyl-diaminopimelate desuccinylase: CK5_02750.
8. LL-2,6-Diaminoheptanedioate <=> meso-2,6-Diaminoheptanedioate. Reaction R02735 (CK5_17160, CK5_15680), as in step 6 of module M00527.
9. meso-2,6-Diaminoheptanedioate => L-Lysine. Reaction R00451 (CK5_24710), as in step 7 of module M00527.

[Further reactions]
* L-2-Amino-6-oxoheptanedioate <=> meso-2,6-Diaminoheptanedioate. meso-2,6-Diaminoheptanedioate + NADP+ + H2O <=> L-2-Amino-6-oxoheptanedioate + Ammonia + NADPH + H+ (R02755, EC 1.4.1.16). Catalysed by diaminopimelate dehydrogenase: CK5_18050.
* UDP-N-acetylmuramoyl-L-alanyl-gamma-D-glutamyl-meso-2,6-diaminopimelate => UDP-N-acetylmuramoyl-L-alanyl-D-glutamyl-6-carboxy-L-lysyl-D-alanyl-D-alanine. ATP + UDP-N-acetylmuramoyl-L-alanyl-gamma-D-glutamyl-meso-2,6-diaminopimelate + D-Alanyl-D-alanine <=> ADP + Orthophosphate + UDP-N-acetylmuramoyl-L-alanyl-D-glutamyl-6-carboxy-L-lysyl-D-alanyl-D-alanine (R04617, EC 6.3.2.10). Catalysed by UDP-N-acetylmuramoyl-tripeptide--D-alanyl-D-alanine ligase: CK5_15220.
* L-Homoserine <=> L-Aspartate 4-semialdehyde. L-Homoserine + NAD+ <=> L-Aspartate 4-semialdehyde + NADH + H+ (R01773, EC 1.1.1.3). Catalysed by homoserine dehydrogenase: CK5_07110, CK5_15810.
* L-Homoserine <=> L-Aspartate 4-semialdehyde. L-Homoserine + NADP+ <=> L-Aspartate 4-semialdehyde + NADPH + H+ (R01775, EC 1.1.1.3). Catalysed by homoserine dehydrogenase: CK5_07110, CK5_15810.

[Compounds on the reference map, across all species]
Acetyl-CoA; 2-Oxoglutarate; L-Lysine; L-Aspartate; L-Homoserine; 2-Oxoadipate; L-Aspartate 4-semialdehyde; N6-(L-1,3-Dicarboxypropyl)-L-lysine; LL-2,6-Diaminoheptanedioate; meso-2,6-Diaminoheptanedioate; L-2-Aminoadipate; (R)-2-Hydroxybutane-1,2,4-tricarboxylate; 4-Phospho-L-aspartate; L-2-Amino-6-oxoheptanedioate; 2,3,4,5-Tetrahydrodipicolinate; (Z)-But-1-ene-1,2,4-tricarboxylate; L-2-Aminoadipate 6-semialdehyde; N6-Acetyl-LL-2,6-diaminoheptanedioate; N-Succinyl-LL-2,6-diaminoheptanedioate; N-Succinyl-2-L-amino-6-oxoheptanedioate; UDP-N-acetylmuramoyl-L-alanyl-gamma-D-glutamyl-meso-2,6-diaminopimelate; UDP-N-acetylmuramoyl-L-alanyl-D-glutamyl-6-carboxy-L-lysyl-D-alanyl-D-alanine; alpha-Aminoadipoyl-S-acyl enzyme; N-Acetyl-L-2-amino-6-oxopimelate; L-2-Aminoadipate adenylate; Homoisocitrate; L-Pyrrolysine; LysW-gamma-L-alpha-aminoadipate; LysW-gamma-L-alpha-aminoadipyl 6-phosphate; LysW-gamma-L-alpha-aminoadipate 6-semialdehyde; LysW-gamma-L-lysine; (2S,4S)-4-Hydroxy-2,3,4,5-tetrahydrodipicolinate; (2R,3R)-3-Methylornithine; (2R,3R)-3-Methylornithinyl-N6-lysine; (2R,3R)-3-Methylglutamyl-5-semialdehyde-N6-lysine

[Modules complete in this genome]
* Lysine biosynthesis, DAP dehydrogenase pathway, aspartate => lysine (M00526)
* Lysine biosynthesis, DAP aminotransferase pathway, aspartate => lysine (M00527)

[Related pathways]
* Glycolysis / Gluconeogenesis; Citrate cycle (TCA cycle); Alanine, aspartate and glutamate metabolism; Glycine, serine and threonine metabolism; Lysine degradation; Peptidoglycan biosynthesis; Pyruvate metabolism
